Organism: Homo sapiens
Evidence: text mining, prediction, high-throughput screens or automatic expansion of pathway diagrams; not curated as such by hand

Text-mined or predicted regulation:
- Transcription factors without a cited paper, each regulates transcription of [this gene product]: ATF2, BCL6, CREB1, CREM, CXXC4, FOS, FOXJ2, GTF2B, MEF2A, MXI1, NFATC1, SIX2, SNAPC4, SP1, SP4, STAT3, TCF7, TP63, TP73, YY1, ZBTB33, ZFX [ReMap, DoRothEA confidence D]; CEBPA [JASPAR, PAZAR, DoRothEA confidence C]; CTCF, E2F4, ESR1, GATA2, GATA3, HIF1A, HNF4A, SPI1, TFAP2C [PAZAR, DoRothEA confidence D]; E2F1, STAT1, TP53 [PAZAR, ReMap, DoRothEA confidence B]; EGR1 [HOCOMOCO, PAZAR, DoRothEA confidence C]; FOXA1 [HOCOMOCO, JASPAR, PAZAR, DoRothEA confidence C]; MAFB [ARACNe-GTEx, HOCOMOCO, ReMap, DoRothEA confidence B]; MEIS1 [HOCOMOCO, ReMap, DoRothEA confidence C]; RFX1 [JASPAR, ReMap, DoRothEA confidence C]; RFX5 [ENCODE-proximal, ReMap, DoRothEA confidence D]; TAL1 [ARACNe-GTEx, PAZAR, DoRothEA confidence D]

Target: DSE
Identifier: Q9UL01
Protein name: Dermatan-sulfate epimerase